Predicted complex C8B-CFP-DPY19L3-RSPO3
Organism: Homo sapiens
Complex Portal accession: CPX-20601

Components:
1. C8B (Complement component C8 beta chain, UniProt P07358)
2. CFP (Properdin, UniProt P27918)
3. DPY19L3 (Protein C-mannosyl-transferase DPY19L3, UniProt Q6ZPD9)
4. RSPO3 (R-spondin-3, UniProt Q9BXY4)

hu.MAP: huMAP3_12732.1
Evidence: machine learning method evidence used in automatic assertion (ECO:0008004)